Fatty acid biosynthesis in Aestuariirhabdus litorea

Class: Lipid metabolism. Proteins placed by automatic annotation (unreviewed entries).

Member: enoyl-[acyl-carrier-protein] reductase (NADH) (EC 1.3.1.9). Genes: D0544_07385 (A0A3P3VTX1)
  a 2,3-saturated acyl-[ACP] + NAD(+) = a (2E)-enoyl-[ACP] + NADH + H(+) [RHEA:10240]
Member: 3-hydroxyacyl-[acyl-carrier-protein] dehydratase (EC 4.2.1.59); trans-2-decenoyl-[acyl-carrier-protein] isomerase (EC 5.3.3.14). Genes: fabA (D0544_07645, A0A3P3VQE3)
  a (3R)-hydroxyacyl-[ACP] = a (2E)-enoyl-[ACP] + H2O [RHEA:13097]
  (3R)-hydroxydecanoyl-[ACP] = (2E)-decenoyl-[ACP] + H2O [RHEA:41860]
  (2E)-decenoyl-[ACP] = (3Z)-decenoyl-[ACP] [RHEA:23568]
Member: 3-oxoacyl-[acyl-carrier-protein] reductase (EC 1.1.1.100). Genes: fabG (D0544_06265, A0A3P3VVC4)
  a (3R)-hydroxyacyl-[ACP] + NADP(+) = a 3-oxoacyl-[ACP] + NADPH + H(+) [RHEA:17397]
Member: beta-ketoacyl-[acyl-carrier-protein] synthase I (EC 2.3.1.41). Genes: D0544_07650 (A0A3P3VTE2)
  a fatty acyl-[ACP] + malonyl-[ACP] + H(+) = a 3-oxoacyl-[ACP] + holo-[ACP] + CO2 [RHEA:22836]
  (3Z)-decenoyl-[ACP] + malonyl-[ACP] + H(+) = 3-oxo-(5Z)-dodecenoyl-[ACP] + holo-[ACP] + CO2 [RHEA:54940]
Member: beta-ketoacyl-[acyl-carrier-protein] synthase I (EC 2.3.1.41); beta-ketoacyl-[acyl-carrier-protein] synthase II (EC 2.3.1.179). Genes: fabF (D0544_06275, A0A3P3VPQ1)
  a fatty acyl-[ACP] + malonyl-[ACP] + H(+) = a 3-oxoacyl-[ACP] + holo-[ACP] + CO2 [RHEA:22836]
  (9Z)-hexadecenoyl-[ACP] + malonyl-[ACP] + H(+) = 3-oxo-(11Z)-octadecenoyl-[ACP] + holo-[ACP] + CO2 [RHEA:55040]
Other members. Genes: acpP (D0544_13070, A0A3P3VJ53), D0544_13085 (A0A3P3VK81), acpP (D0544_06270, A0A3P3VQG9), D0544_00465 (A0A3P3VS56)
